Gluconeogenesis in Methanocella arvoryzae MRE50

Class: Carbohydrate biosynthesis. Proteins placed by automatic annotation (unreviewed entries).

Member: pyruvate, water dikinase (EC 2.7.9.2). Genes: ppsA-2 (RCIX1540, Q0W499)
  pyruvate + ATP + H2O = phosphoenolpyruvate + AMP + phosphate + 2 H(+) [RHEA:11364]
Member: triose-phosphate isomerase (EC 5.3.1.1). Genes: tpi (RCIX770, Q0W648)
  D-glyceraldehyde 3-phosphate = dihydroxyacetone phosphate [RHEA:18585]
